NAD de novo biosynthesis I (from aspartate)

Organism: Arabidopsis lyrata
Source: AlyrataCyc enzyme list, placed on PMN pathways by enzyme name (computationally predicted pathway/genome database)

Identifier: PYRIDNUCSYN-PWY
Synonyms: nicotinamide adenine dinucleotide biosynthesis
Pathway class: NAD Biosynthesis
Evidence in the reference record: experimental

Summary (from the reference record of this pathway):
General background Nicotinamide adenine dinucleotide (NAD) and its phosphorylated derivative, nicotinamide adenine dinucleotide phosphate (NADP) are two of the most important coenzymes in redox reactions in the cell. Generally, NAD is involved in catabolic reactions, while NADP is involved in anabolic reactions. Because of the positive charge on the nitrogen atom in the nicotinamide ring, the oxidized forms of these compounds are often depicted as NAD+ and NADP+, respectively. Most oxidation reactions in cells are accomplished by the removal of hydrogen atoms. In reactions where NAD or NADP participate, two hydrogen atoms are typically removed from the substrate. During the reduction of NAD+ (or NADP+) the molecule acquires two electrons and one proton, while the second proton is released into the medium. Thus a typical reaction involving NAD is in the form: NAD+ + 2H -> NADH + H+ Additional roles for NAD in the cell have been suggested, including involvement in transcriptional regulation, longevity, and age-associated diseases. In yeast, it has been shown that NAD affects longevity and transcriptional silencing through the regulation of the Sir2p family of NAD-dependent deacetylases [PMID 12648681, 14724176]. NAD is synthesized via two major pathway families in both prokaryotic and eukaryotic systems; the de novo pathway, and the salvage pathway. About this pathway As a general rule, most prokaryotes utilize the aspartate de novo pathway, in which the nicotinate moiety of NAD is synthesized from aspartate [PMID 11153263], while in eukaryotes, the de novo pathway starts with tryptophan [PMID 12062417] (NAD de novo biosynthesis II (from tryptophan)). The first attempt to elucidate a procaryotic pathway to NAD was reported by Ortega and Brown in 1960 [PMID 13731310]. They implicated (incorrectly) glycerol and a dicarboxylic acid as precursors in the synthesis of the pyridine ring of NAD in E. coli. Subsequent work by Chandler et al. [PMID 4321550] established that L-aspartate is the dicarboxylic acid precursor. Suzuki et al., in 1973, established that the three carbon precursor is dihydroxyacetone phosphate (DHAP) and not glycerol [PMID 4351074]. In addition, Andreoli et al demonstrated that quinolinate was a key intermediate in this pathway [PMID 14013029]. Eventually it became clear that quinolinate is indeed a precursor, not only in this pathway, but in all known NAD biosynthetic pathways. In plants: In plants current evidence strongly supports the NAD biosynthetic route from L-aspartate. However, the finding of gene homologs encoding enzymes of the early steps in the kynurenine pathway (NAD de novo biosynthesis II (from tryptophan) in the genome sequence of rice (Oryza sativa) does not rule out this pathway in monocotyledones and remains to be further investigated [PMID 16698895] [PMID 14977569]. The genome of the dicotyledonous plant Arabidopsis thaliana contains homologs to all genes that encode enzymatic steps in the corresponding bacterial pathway (this pathway). Many of those homologous sequences are found in cDNA databases [PMID 14593172] which indicates their transcription and functional role as protein encoding genes. The first reaction is the conversion of L-aspartate to iminoaspartate catalyzed by the L-aspartate oxidase (AO). This enzyme has been partially purified from cotton [PMID 6338879]. The cDNA has also been isolated from Arabidopsis thaliana and its molecular function confirmed through functional complementation of L-aspartate oxidase deficient E. coli mutants (nadB-) [PMID 16698895]. It should be pointed out that the catalyzed reaction differs from the enzyme of the same name, assigned to EC 1.4.3.16, which deaminates L-aspartate forming oxaloacetate and NH3. Comparable to the L-aspartate oxidase of Arabidopsis thaliana the quinolinate synthase (QS) of this plant has been identified using a genomic approach. It could be demonstrated that the recombinant protein complemented quinolinate synthase deficient E. coli mutants (nadA-) as well as the embryo-lethal phenotype of the homozygous allele in Arabidopsis [PMID 16698895]. The third reaction in the early steps of NAD biosynthesis from L-aspartate is catalyzed by quinolinate phosphoribosyltransferase (QPRtase) which has been isolated and characterized from different plants [PMID 4422841] [PMID 11198422] [PMID 16698895]. The enzyme catalyzes the formation of nicotinate mononucleotide (NaMN) the first intermediate that is also a component of the NAD recycling cycle [PMID 16714307]. The activity of the last two enzymes of the pathway, nicotinic-acid mononucleotide adenylyltransferase (NaMN-AT) and NAD synthase (NAD-S) has been determined in tobacco. For Arabidopsis thaliana those enzymes have been shown to exist as homologs in the genome, each of them encoded by a single gene [PMID 16698895] [PMID 14977569] but their biochemical function remains to be confirmed.

Reaction steps:
1. L-aspartate + dioxygen => H+ + 2-iminosuccinate + hydrogen peroxide (EC 1.4.3.16; L-ASPARTATE-OXID-RXN)
   enzyme: L-aspartate oxidase, encoded by AL6G25560
2. 2-iminosuccinate + glycerone phosphate => quinolinate + 2 H2O + phosphate (EC 2.5.1.72; QUINOLINATE-SYNTHA-RXN)
   enzyme: quinolinate synthase, encoded by AL8G24240
3. 5-phospho-α-D-ribose 1-diphosphate + quinolinate + 2 H+ => β-nicotinate D-ribonucleotide + diphosphate + CO2 (EC 2.4.2.19; QUINOPRIBOTRANS-RXN)
   enzyme: quinolinate phosphoribosyltransferase (decarboxylating), encoded by AL5G10310
4. β-nicotinate D-ribonucleotide + ATP + H+ => nicotinate adenine dinucleotide + diphosphate (EC 2.7.7.18; NICONUCADENYLYLTRAN-RXN)
   enzyme: nicotinate-mononucleotide adenylyltransferase, encoded by AL8G31370
5. ammonium + ATP + nicotinate adenine dinucleotide => H+ + AMP + diphosphate + NAD+ (EC 6.3.1.5; NAD-SYNTH-NH3-RXN)
   no enzyme is linked to this step in the database
6. ATP + nicotinate adenine dinucleotide + L-glutamine + H2O => H+ + L-glutamate + AMP + diphosphate + NAD+ (EC 6.3.5.1; NAD-SYNTH-GLN-RXN)
   enzyme: NAD+ synthetase, glutamine dependent, encoded by AL1G63080
   follows step 4

Genes (5): AL6G25560, AL8G24240, AL5G10310, AL8G31370, AL1G63080
